Steroid degradation - Thalassolituus hydrocarboniclasticus
KEGG pathway twan00984
Organism: Thalassolituus hydrocarboniclasticus (Prokaryotes > Bacteria > other Gammaproteobacteria > Thalassolituus)
The steps and any description are KEGG's general ones. This genome's genes are matched to them by orthology.
Only part of this genome's gene assignments is listed here.
Class: Metabolism > Xenobiotics biodegradation and metabolism

Reactions:
- 3-[(3aS,4S,5R,7aS)-5-Hydroxy-7a-methyl-1-oxooctahydro-1H-inden-4-yl]-3-oxopropanoyl-CoA => Acetyl-CoA + (3aS,4S,5R,7aS)-5-Hydroxy-7a-methyl-1-oxooctahydro-1H-indene-4-carboxyl-CoA. 3-[(3aS,4S,5R,7aS)-5-Hydroxy-7a-methyl-1-oxooctahydro-1H-inden-4-yl]-3-oxopropanoyl-CoA + CoA <=> (3aS,4S,5R,7aS)-5-Hydroxy-7a-methyl-1-oxooctahydro-1H-indene-4-carboxyl-CoA + Acetyl-CoA (R13479, EC 2.3.1.16). Catalysed by acetyl-CoA acyltransferase: fadA (HUF19_06560).
- 9-Carboxy-6-methyl-3,7-dioxononanoyl-CoA => Acetyl-CoA + 7-Carboxy-4-methyl-5-oxoheptanoyl-CoA. 9-Carboxy-6-methyl-3,7-dioxononanoyl-CoA + CoA <=> 7-Carboxy-4-methyl-5-oxoheptanoyl-CoA + Acetyl-CoA (R13483, EC 2.3.1.16). Catalysed by acetyl-CoA acyltransferase: fadA.
- (25R)-3-Oxocholest-4-en-26-oyl-CoA <=> (25S)-3-Oxocholest-4-en-26-oyl-CoA (R13462, EC 5.1.99.4). Catalysed by alpha-methylacyl-CoA racemase: HUF19_13475.
- 3,24-Dioxocholest-4-en-26-oyl-CoA => Propanoyl-CoA + 3-Oxochol-4-en-24-oyl-CoA. 3,24-Dioxocholest-4-en-26-oyl-CoA + CoA <=> 3-Oxochol-4-en-24-oyl-CoA + Propanoyl-CoA (R13467, EC 2.3.1.16). Catalysed by acetyl-CoA acyltransferase: fadA.
- 3,22-Dioxochol-4-en-24-oyl-CoA => Acetyl-CoA + 3-Oxopregnene-20-carboxyl-CoA. 3,22-Dioxochol-4-en-24-oyl-CoA + CoA <=> 3-Oxopregnene-20-carboxyl-CoA + Acetyl-CoA (R13471, EC 2.3.1.16). Catalysed by acetyl-CoA acyltransferase: fadA.
